# Phenazine biosynthesis - Sphingomonas bisphenolicum
KEGG pathway sbin00405
Organism: Sphingomonas bisphenolicum (Prokaryotes > Bacteria > Alphaproteobacteria > Sphingomonas)
The steps and any description are KEGG's general ones. This genome's genes are matched to them by orthology.
Class: Metabolism > Biosynthesis of other secondary metabolites

## Reactions
(5S,6S)-6-Amino-5-hydroxycyclohexa-1,3-diene-1-carboxylate <=> (1R,6S)-6-Amino-5-oxocyclohex-2-ene-1-carboxylate (R09707, EC 5.3.3.17). Catalysed by trans-2,3-dihydro-3-hydroxyanthranilate isomerase: SBA_pBAR3_1320.
Chorismate => Anthranilate. Chorismate + L-Glutamine <=> Anthranilate + Pyruvate + L-Glutamate (R00986, EC 4.1.3.27). Catalysed by anthranilate synthase component I: SBA_ch1_17470; anthranilate synthase component II: trpG (SBA_ch1_23180).

## Compounds on the reference map, across all species
Anthranilate; Chorismate; Pyocyanine; Octanoyl-CoA; Anthraniloyl-CoA; 2-Heptyl-3-hydroxy-quinolone; Phenazine-1,6-dicarboxylic acid; 2-Amino-2-deoxyisochorismate; (5S,6S)-6-Amino-5-hydroxycyclohexa-1,3-diene-1-carboxylate; (1R,6S)-6-Amino-5-oxocyclohex-2-ene-1-carboxylate; 2-Heptyl-4(1H)-quinolone; 5,10-Dihydrophenazine-1-carboxylate; 9-(Dimethylallyl)-5,10-dihydrophenazine-1-carboxylate; 5-Methylphenazine-1-carboxylate; (1R,6R)-1,4,5,5a,6,9-Hexahydrophenazine-1,6-dicarboxylate; (1R,10aS)-1,4,10,10a-Tetrahydrophenazine-1,6-dicarboxylate; (5aS)-5,5a-Dihydrophenazine-1,6-dicarboxylate; (1R,10aS)-1,4,10,10a-Tetrahydrophenazine-1-carboxylate; (10aS)-10,10a-Dihydrophenazine-1-carboxylate; (1R)-1,4,5,10-Tetrahydrophenazine-1-carboxylate; Phenazine-1-carboxylate; (2-Aminobenzoyl)acetyl-CoA; (2-Aminobenzoyl)acetate; (1R,5aS,6R)-4a-Hydroxy-1,4,4a,5,5a,6,9,10a-octahydrophenazine-1,6-dicarboxylate; 5,10-Dihydrophenazine-1,6-dicarboxylate; 5,10-Dihydrophenazine; Phenazine; 1-Hydroxyphenazine; S-Anthraniloyl-L-cysteinyl-protein; S-Octanoyl-L-cysteinyl-protein; 1-(2-Aminophenyl)decane-1,3-dione

## Related pathways
Phenylalanine, tyrosine and tryptophan biosynthesis
